L-valine biosynthesis in Campylobacter lari RM2100

Class: Amino-acid biosynthesis. Proteins placed by automatic annotation (unreviewed entries).

Sub-pathway: L-valine from pyruvate
Step 1 of 4: acetolactate synthase (EC 2.2.1.6). Genes: ilvH (Cla_0812, B9KGF4), ilvI (Cla_0813, B9KGF5)
  2 pyruvate + H(+) = (2S)-2-acetolactate + CO2 [RHEA:25249]
Step 3 of 4: dihydroxy-acid dehydratase (EC 4.2.1.9). Genes: ilvD (Cla_1540, B9KE55)
  (2R)-2,3-dihydroxy-3-methylbutanoate = 3-methyl-2-oxobutanoate + H2O [RHEA:24809]
  (2R,3R)-2,3-dihydroxy-3-methylpentanoate = (S)-3-methyl-2-oxopentanoate + H2O [RHEA:27694]
Step 4 of 4: branched-chain-amino-acid transaminase (EC 2.6.1.42). Genes: ilvE (Cla_1403, B9KDT0)
  L-leucine + 2-oxoglutarate = 4-methyl-2-oxopentanoate + L-glutamate [RHEA:18321]
  L-isoleucine + 2-oxoglutarate = (S)-3-methyl-2-oxopentanoate + L-glutamate [RHEA:24801]
  L-valine + 2-oxoglutarate = 3-methyl-2-oxobutanoate + L-glutamate [RHEA:24813]
